Organism: Coffea canephora
Source: MapMan bin assignment (PLAZA 5.0)

Genes assigned to this bin (1):
- Cc09_g07800

MapMan bin: RNA processing > mRNA silencing > miRNA/siRNA methyltransferase (HEN1)
Identifier: 16.9.3
Parent bin: RNA processing > mRNA silencing
